Ribosome 30S subunit in Bifidobacterium longum sub infantis ATCC 15697

Genome GCF_000020425.1 (Actinomycetota); 20 of 21 orthologous groups present.

- RpsA, Ribosomal protein S1 (COG0539): BLON_RS09105 (WP_012578053.1, 491 aa)
- RpsB, Ribosomal protein S2 (COG0052): BLON_RS05335 (WP_012577408.1, 281 aa)
- RpsC, Ribosomal protein S3 (COG0092): BLON_RS11520 (WP_012578471.1, 267 aa)
- RpsD, Ribosomal protein S4 or related protein (COG0522): BLON_RS08360 (WP_007052130.1, 208 aa)
- RpsE, Ribosomal protein S5 (COG0098): BLON_RS11465 (WP_007053804.1, 243 aa)
- RpsF, Ribosomal protein S6 (COG0360): BLON_RS01240 (WP_003828111.1, 96 aa)
- RpsG, Ribosomal protein S7 (COG0049): BLON_RS10000 (WP_012578203.1, 156 aa)
- RpsH, Ribosomal protein S8 (COG0096): BLON_RS11480 (WP_003829896.1, 132 aa)
- RpsI, Ribosomal protein S9 (COG0103): BLON_RS11585 (WP_003829868.1, 163 aa)
- RpsJ, Ribosomal protein S10 (COG0051): BLON_RS11555 (WP_012578474.1, 102 aa)
- RpsK, Ribosomal protein S11 (COG0100): BLON_RS11425 (WP_003829907.1, 132 aa)
- RpsL, Ribosomal protein S12 (COG0048): BLON_RS10005 (WP_003815498.1, 123 aa)
- RpsM, Ribosomal protein S13 (COG0099): BLON_RS11430 (WP_012578466.1, 125 aa)
- RpsN, Ribosomal protein S14 (COG0199): BLON_RS10215 (WP_012578242.1, 101 aa), BLON_RS11485 (WP_003814530.1, 61 aa)
- RpsO, Ribosomal protein S15P/S13E (COG0184): BLON_RS11740 (WP_007053775.1, 89 aa)
- RpsP, Ribosomal protein S16 (COG0228): BLON_RS01980 (WP_012576806.1, 153 aa)
- RpsQ, Ribosomal protein S17 (COG0186): BLON_RS11505 (WP_007055338.1, 86 aa)
- RpsR, Ribosomal protein S18 (COG0238): BLON_RS01250 (WP_007051545.1, 82 aa)
- RpsS, Ribosomal protein S19 (COG0185): BLON_RS11530 (WP_003814508.1, 92 aa)
- RpsT, Ribosomal protein S20 (COG0268): BLON_RS07710 (WP_012577807.1, 86 aa)
Not found in this genome: RpsU (COG0828)
